Clusters of the STRING functional association network
Organism: Ophiocordyceps sp. camponotileonardi
Each line gives the genes, then the name.

CP532_4380 (RING-type domain-containing protein); CP532_4951 (Peptidase_S8 domain-containing protein); CP532_3163 (Uncharacterized protein); CP532_0481 (Uncharacterized protein); CP532_0456 (RING-type domain-containing protein); CP532_1278 (Uncharacterized protein); CP532_3477 (RING-type domain-containing protein); CP532_6299 (RING-type domain-containing protein); CP532_4710 (Uncharacterized protein); CP532_2704 (Putative subtilisin-like protease); CP532_0816 (Putative subtilisin-like protease); CP532_3463 (Putative subtilisin-like protease); CP532_5595 (Uncharacterized protein) -> Peptidase S8, subtilisin, Ser-active site, and Regulation of apoptotic signaling pathway
CP532_4380 (RING-type domain-containing protein); CP532_3163 (Uncharacterized protein); CP532_1278 (Uncharacterized protein); CP532_3477 (RING-type domain-containing protein); CP532_4710 (Uncharacterized protein); CP532_2704 (Putative subtilisin-like protease); CP532_5595 (Uncharacterized protein) -> Peptidase inhibitor I9, and Regulation of apoptotic signaling pathway
CP532_0481 (Uncharacterized protein); CP532_0456 (RING-type domain-containing protein); CP532_6299 (RING-type domain-containing protein); CP532_0816 (Putative subtilisin-like protease); CP532_3463 (Putative subtilisin-like protease) -> Peptidase S8, subtilisin, Ser-active site, and Cytoplasm protein quality control
CP532_2723 (Uncharacterized protein); CP532_2532 (Uncharacterized protein); CP532_3415 (Uncharacterized protein); CP532_6759 (Peptidase_M43 domain-containing protein); CP532_6603 (Peptidase_M43 domain-containing protein) -> Pregnancy-associated plasma protein-A, and Metallopeptidase, catalytic domain superfamily
CP532_0882 (JmjC domain-containing protein); CP532_1016 (Uncharacterized protein); CP532_3461 (Uncharacterized protein); CP532_0016 (HECT domain-containing protein); CP532_6292 (Uncharacterized protein); CP532_3024 (Uncharacterized protein) -> Mixed, incl. Tyrosine phosphatase family, and Histone H3-methyl-lysine-36 demethylase activity
CP532_4615 (Carboxypeptidase); CP532_4935 (Putative aspartyl protease); CP532_6075 (HEME_HALOPEROXIDASE domain-containing protein); CP532_4680 (Putative aspartyl protease); CP532_6433 (Septin-type G domain-containing protein); CP532_2766 (Trypsin-like protease); CP532_6340 (Putative aspartyl protease); CP532_6954 (Carboxypeptidase); CP532_4901 (Uncharacterized protein); CP532_6027 (Carboxypeptidase); CP532_1472 (Putative aspartyl protease); CP532_4176 (Uncharacterized protein); CP532_4203 (Carboxypeptidase); CP532_4968 (Septin-type G domain-containing protein); CP532_3757 (Uncharacterized protein); CP532_2118 (Peptidase A1 domain-containing protein); CP532_5232 (Carboxypeptidase); CP532_6294 (Protein kinase domain-containing protein); CP532_2897 (Beta-galactosidase); CP532_5939 (Uncharacterized protein); CP532_3157 (Uncharacterized protein); CP532_3937 (Uncharacterized protein); CP532_3120 (Septin-type G domain-containing protein); CP532_1644 (Septin-type G domain-containing protein); CP532_0164 (Putative aspartyl protease); CP532_2941 (Putative aspartyl protease); CP532_1678 (Putative aspartyl protease); CP532_2523 (Uncharacterized protein); CP532_0538 (Septin-type G domain-containing protein); CP532_6369 (Septin-type G domain-containing protein); CP532_0499 (Putative aspartyl protease); CP532_6180 (Putative aspartyl protease); CP532_6660 (Uncharacterized protein); CP532_0707 (Uncharacterized protein) -> MHC class II antigen presentation, and Septin-type guanine nucleotide-binding (G) domain
CP532_4615 (Carboxypeptidase); CP532_4935 (Putative aspartyl protease); CP532_4680 (Putative aspartyl protease); CP532_2766 (Trypsin-like protease); CP532_6340 (Putative aspartyl protease); CP532_6954 (Carboxypeptidase); CP532_4901 (Uncharacterized protein); CP532_6027 (Carboxypeptidase); CP532_1472 (Putative aspartyl protease); CP532_4176 (Uncharacterized protein); CP532_4203 (Carboxypeptidase); CP532_3757 (Uncharacterized protein); CP532_2118 (Peptidase A1 domain-containing protein); CP532_5232 (Carboxypeptidase); CP532_2897 (Beta-galactosidase); CP532_5939 (Uncharacterized protein); CP532_3157 (Uncharacterized protein); CP532_0164 (Putative aspartyl protease); CP532_2941 (Putative aspartyl protease); CP532_1678 (Putative aspartyl protease); CP532_0499 (Putative aspartyl protease); CP532_6180 (Putative aspartyl protease); CP532_6660 (Uncharacterized protein) -> Serine carboxypeptidase, and Aspartic peptidase A1 family
CP532_4935 (Putative aspartyl protease); CP532_4680 (Putative aspartyl protease); CP532_2766 (Trypsin-like protease); CP532_6340 (Putative aspartyl protease); CP532_6954 (Carboxypeptidase); CP532_4901 (Uncharacterized protein); CP532_1472 (Putative aspartyl protease); CP532_4176 (Uncharacterized protein); CP532_3757 (Uncharacterized protein); CP532_5232 (Carboxypeptidase); CP532_5939 (Uncharacterized protein); CP532_0164 (Putative aspartyl protease); CP532_0499 (Putative aspartyl protease); CP532_6180 (Putative aspartyl protease) -> Aspartic peptidase A1 family, and Serine carboxypeptidase
CP532_4680 (Putative aspartyl protease); CP532_2766 (Trypsin-like protease); CP532_6340 (Putative aspartyl protease); CP532_4901 (Uncharacterized protein); CP532_4176 (Uncharacterized protein); CP532_3757 (Uncharacterized protein); CP532_0499 (Putative aspartyl protease); CP532_6180 (Putative aspartyl protease) -> Aspartic peptidase A1 family, and Multi-organism reproductive process
CP532_6502 (Uncharacterized protein); CP532_2885 (Uncharacterized protein); CP532_3742 (Uncharacterized protein); CP532_0964 (Peptidase C50 domain-containing protein); CP532_5949 (Uncharacterized protein); CP532_4812 (Uncharacterized protein); CP532_0225 (Uncharacterized protein); CP532_5950 (Rab-GAP TBC domain-containing protein); CP532_6312 (Rab-GAP TBC domain-containing protein); CP532_2367 (TYR_PHOSPHATASE_2 domain-containing protein); CP532_0742 (Rab-GAP TBC domain-containing protein); CP532_2490 (Protein kinase domain-containing protein); CP532_3997 (Uncharacterized protein); CP532_1727 (Uncharacterized protein) -> Mixed, incl. Regulation of cell septum assembly, and Hippo signaling pathway - multiple species
CP532_6027 (Carboxypeptidase); CP532_4203 (Carboxypeptidase); CP532_2897 (Beta-galactosidase); CP532_3157 (Uncharacterized protein); CP532_2941 (Putative aspartyl protease) -> Serine carboxypeptidase, and Glycoside hydrolase, family 35
CP532_6502 (Uncharacterized protein); CP532_2885 (Uncharacterized protein); CP532_5949 (Uncharacterized protein); CP532_6312 (Rab-GAP TBC domain-containing protein); CP532_2367 (TYR_PHOSPHATASE_2 domain-containing protein); CP532_2490 (Protein kinase domain-containing protein) -> Positive regulation of cell septum assembly, and Hippo signaling pathway - multiple species
CP532_6433 (Septin-type G domain-containing protein); CP532_4968 (Septin-type G domain-containing protein); CP532_3120 (Septin-type G domain-containing protein); CP532_1644 (Septin-type G domain-containing protein); CP532_0538 (Septin-type G domain-containing protein); CP532_6369 (Septin-type G domain-containing protein) -> Septin-type guanine nucleotide-binding (G) domain
CP532_6286 (BHLH domain-containing protein); CP532_5177 (DUF1746 domain-containing protein); CP532_4834 (Uncharacterized protein); CP532_5115 (Rhomboid domain-containing protein); CP532_3521 (SSD domain-containing protein); CP532_6015 (RING-type domain-containing protein); CP532_2040 (Uncharacterized protein); CP532_5041 (BHLH domain-containing protein); CP532_2171 (Uncharacterized protein); CP532_6348 (Transmembrane 9 superfamily member); CP532_1775 (Uncharacterized protein); CP532_0500 (Putative subtilisin-like protease); CP532_1806 (Uncharacterized protein); CP532_2995 (SSD domain-containing protein) -> Mixed, incl. Dsc E3 ubiquitin ligase complex, and Sterol-sensing domain
CP532_6286 (BHLH domain-containing protein); CP532_3521 (SSD domain-containing protein); CP532_5041 (BHLH domain-containing protein); CP532_1775 (Uncharacterized protein); CP532_0500 (Putative subtilisin-like protease); CP532_1806 (Uncharacterized protein); CP532_2995 (SSD domain-containing protein) -> Mixed, incl. Sterol-sensing domain, and ATF6 (ATF6-alpha) activates chaperones
CP532_0923 (Uncharacterized protein); CP532_2883 (Uncharacterized protein); CP532_2596 (MFS domain-containing protein); CP532_2035 (Beta-galactosidase); CP532_2319 (Sulfatase domain-containing protein); CP532_6484 (Uncharacterized protein); CP532_4673 (Uncharacterized protein); CP532_2874 (Alpha-galactosidase); CP532_6474 (Alpha-galactosidase); CP532_0170 (Uncharacterized protein); CP532_1996 (Sulfatase domain-containing protein); CP532_4706 (Uncharacterized protein); CP532_3964 (Uncharacterized protein); CP532_0560 (Uncharacterized protein); CP532_6697 (Uncharacterized protein); CP532_5437 (Uncharacterized protein) -> Glycosphingolipid biosynthesis - globo and isoglobo series, and Sulfuric ester hydrolase activity
CP532_0923 (Uncharacterized protein); CP532_2883 (Uncharacterized protein); CP532_2035 (Beta-galactosidase); CP532_2319 (Sulfatase domain-containing protein); CP532_6484 (Uncharacterized protein); CP532_4673 (Uncharacterized protein); CP532_1996 (Sulfatase domain-containing protein); CP532_4706 (Uncharacterized protein); CP532_0560 (Uncharacterized protein); CP532_6697 (Uncharacterized protein); CP532_5437 (Uncharacterized protein) -> Sulfuric ester hydrolase activity, and Beta-Galactosidase/glucuronidase domain superfamily
CP532_2035 (Beta-galactosidase); CP532_2319 (Sulfatase domain-containing protein); CP532_4673 (Uncharacterized protein); CP532_0560 (Uncharacterized protein); CP532_5437 (Uncharacterized protein) -> HS-GAG degradation, and Sulfuric ester hydrolase activity
CP532_5530 (Uncharacterized protein); CP532_5210 (Uncharacterized protein); CP532_0121 (Uncharacterized protein); CP532_4419 (Uncharacterized protein); CP532_4987 (Uncharacterized protein); CP532_4501 (Uncharacterized protein); CP532_3732 (AB hydrolase-1 domain-containing protein); CP532_4588 (BTB domain-containing protein); CP532_3067 (Fungal_trans domain-containing protein); CP532_1461 (4HBT domain-containing protein); CP532_6957 (Uncharacterized protein); CP532_2849 (Uncharacterized protein); CP532_4346 (AAA domain-containing protein); CP532_0141 (ABC transporter domain-containing protein); CP532_6480 (Uncharacterized protein); CP532_2615 (Hydrolase_4 domain-containing protein); CP532_0812 (Uncharacterized protein); CP532_1153 (Pex2_Pex12 domain-containing protein); CP532_3475 (AB hydrolase-1 domain-containing protein); CP532_3438 (Erf4 domain-containing protein); CP532_5315 (Uncharacterized protein); CP532_6834 (Uncharacterized protein); CP532_2608 (RING-type domain-containing protein); CP532_1162 (4HBT domain-containing protein); CP532_3484 (Glycylpeptide N-tetradecanoyltransferase); CP532_6482 (Abhydrolase_3 domain-containing protein); CP532_5308 (Uncharacterized protein); CP532_0640 (Uncharacterized protein); CP532_1627 (Uncharacterized protein); CP532_5995 (Abhydrolase_2 domain-containing protein); CP532_2295 (Uncharacterized protein); CP532_4201 (Uncharacterized protein); CP532_6572 (AB hydrolase-1 domain-containing protein); CP532_5827 (Uncharacterized protein); CP532_6167 (Abhydrolase_2 domain-containing protein); CP532_4108 (ACB domain-containing protein) -> Mixed, incl. Class I peroxisomal membrane protein import, and Thiolester hydrolase activity
CP532_5530 (Uncharacterized protein); CP532_5210 (Uncharacterized protein); CP532_0121 (Uncharacterized protein); CP532_4419 (Uncharacterized protein); CP532_4987 (Uncharacterized protein); CP532_4501 (Uncharacterized protein); CP532_4588 (BTB domain-containing protein); CP532_3067 (Fungal_trans domain-containing protein); CP532_6957 (Uncharacterized protein); CP532_2849 (Uncharacterized protein); CP532_4346 (AAA domain-containing protein); CP532_0141 (ABC transporter domain-containing protein); CP532_6480 (Uncharacterized protein); CP532_0812 (Uncharacterized protein); CP532_1153 (Pex2_Pex12 domain-containing protein); CP532_3438 (Erf4 domain-containing protein); CP532_5315 (Uncharacterized protein); CP532_2608 (RING-type domain-containing protein); CP532_3484 (Glycylpeptide N-tetradecanoyltransferase); CP532_1627 (Uncharacterized protein); CP532_2295 (Uncharacterized protein); CP532_4201 (Uncharacterized protein); CP532_5827 (Uncharacterized protein); CP532_4108 (ACB domain-containing protein) -> Class I peroxisomal membrane protein import, and Mpv17/PMP22
CP532_5530 (Uncharacterized protein); CP532_0121 (Uncharacterized protein); CP532_4419 (Uncharacterized protein); CP532_4987 (Uncharacterized protein); CP532_4588 (BTB domain-containing protein); CP532_3067 (Fungal_trans domain-containing protein); CP532_6957 (Uncharacterized protein); CP532_2849 (Uncharacterized protein); CP532_4346 (AAA domain-containing protein); CP532_0141 (ABC transporter domain-containing protein); CP532_6480 (Uncharacterized protein); CP532_0812 (Uncharacterized protein); CP532_1153 (Pex2_Pex12 domain-containing protein); CP532_5315 (Uncharacterized protein); CP532_2608 (RING-type domain-containing protein); CP532_1627 (Uncharacterized protein); CP532_2295 (Uncharacterized protein); CP532_4201 (Uncharacterized protein) -> Class I peroxisomal membrane protein import, and Mpv17/PMP22
CP532_5530 (Uncharacterized protein); CP532_0121 (Uncharacterized protein); CP532_4419 (Uncharacterized protein); CP532_4588 (BTB domain-containing protein); CP532_3067 (Fungal_trans domain-containing protein); CP532_6957 (Uncharacterized protein); CP532_2849 (Uncharacterized protein); CP532_4346 (AAA domain-containing protein); CP532_1153 (Pex2_Pex12 domain-containing protein); CP532_5315 (Uncharacterized protein); CP532_2608 (RING-type domain-containing protein); CP532_2295 (Uncharacterized protein); CP532_4201 (Uncharacterized protein) -> Class I peroxisomal membrane protein import, and Mpv17/PMP22
CP532_0121 (Uncharacterized protein); CP532_4419 (Uncharacterized protein); CP532_3067 (Fungal_trans domain-containing protein); CP532_1153 (Pex2_Pex12 domain-containing protein); CP532_5315 (Uncharacterized protein); CP532_2608 (RING-type domain-containing protein); CP532_4201 (Uncharacterized protein) -> Microbody membrane
CP532_3732 (AB hydrolase-1 domain-containing protein); CP532_2615 (Hydrolase_4 domain-containing protein); CP532_3475 (AB hydrolase-1 domain-containing protein); CP532_6834 (Uncharacterized protein); CP532_1162 (4HBT domain-containing protein); CP532_6482 (Abhydrolase_3 domain-containing protein); CP532_0640 (Uncharacterized protein); CP532_5995 (Abhydrolase_2 domain-containing protein); CP532_6572 (AB hydrolase-1 domain-containing protein); CP532_6167 (Abhydrolase_2 domain-containing protein) -> Macromolecule depalmitoylation, and acyl-CoA hydrolase activity
CP532_3732 (AB hydrolase-1 domain-containing protein); CP532_3475 (AB hydrolase-1 domain-containing protein); CP532_5995 (Abhydrolase_2 domain-containing protein); CP532_6572 (AB hydrolase-1 domain-containing protein); CP532_6167 (Abhydrolase_2 domain-containing protein) -> Macromolecule depalmitoylation
CP532_5798 (MFS domain-containing protein); CP532_0410 (MFS domain-containing protein); CP532_5141 (Uncharacterized protein); CP532_4541 (Uncharacterized protein); CP532_4661 (MFS domain-containing protein); CP532_2702 (S1-like domain-containing protein); CP532_2894 (MFS domain-containing protein); CP532_3037 (Uncharacterized protein); CP532_1933 (MFS domain-containing protein); CP532_2318 (Uncharacterized protein); CP532_2598 (Chromo domain-containing protein); CP532_2701 (Transmembrane 9 superfamily member); CP532_3794 (Uncharacterized protein); CP532_5918 (Uncharacterized protein); CP532_5372 (Eukaryotic translation initiation factor 2A); CP532_3236 (W2 domain-containing protein); CP532_4126 (Uncharacterized protein); CP532_6647 (MFS domain-containing protein); CP532_1413 (Uncharacterized protein); CP532_2006 (MFS domain-containing protein); CP532_2519 (Uncharacterized protein); CP532_5520 (MFS domain-containing protein); CP532_3979 (MFS domain-containing protein); CP532_6825 (MFS domain-containing protein); CP532_6837 (MFS domain-containing protein); CP532_6811 (Protein kinase domain-containing protein); CP532_6187 (Uncharacterized protein) -> Mixed, incl. Monobactam biosynthesis, and Eukaryotic translation initiation factor 2B complex
CP532_0410 (MFS domain-containing protein); CP532_4541 (Uncharacterized protein); CP532_4661 (MFS domain-containing protein); CP532_2894 (MFS domain-containing protein); CP532_3037 (Uncharacterized protein); CP532_1933 (MFS domain-containing protein); CP532_2598 (Chromo domain-containing protein); CP532_3794 (Uncharacterized protein); CP532_5918 (Uncharacterized protein); CP532_5372 (Eukaryotic translation initiation factor 2A); CP532_3236 (W2 domain-containing protein); CP532_4126 (Uncharacterized protein); CP532_6647 (MFS domain-containing protein); CP532_1413 (Uncharacterized protein); CP532_2006 (MFS domain-containing protein); CP532_2519 (Uncharacterized protein); CP532_5520 (MFS domain-containing protein); CP532_3979 (MFS domain-containing protein); CP532_6825 (MFS domain-containing protein); CP532_6837 (MFS domain-containing protein); CP532_6811 (Protein kinase domain-containing protein) -> Monobactam biosynthesis, and Eukaryotic translation initiation factor 2B complex
CP532_0410 (MFS domain-containing protein); CP532_2894 (MFS domain-containing protein); CP532_3037 (Uncharacterized protein); CP532_1933 (MFS domain-containing protein); CP532_3794 (Uncharacterized protein); CP532_5918 (Uncharacterized protein); CP532_5372 (Eukaryotic translation initiation factor 2A); CP532_3236 (W2 domain-containing protein); CP532_4126 (Uncharacterized protein); CP532_1413 (Uncharacterized protein); CP532_2006 (MFS domain-containing protein); CP532_2519 (Uncharacterized protein); CP532_5520 (MFS domain-containing protein); CP532_3979 (MFS domain-containing protein); CP532_6825 (MFS domain-containing protein); CP532_6811 (Protein kinase domain-containing protein) -> Eukaryotic translation initiation factor 2B complex, and Monobactam biosynthesis
CP532_0410 (MFS domain-containing protein); CP532_3037 (Uncharacterized protein); CP532_3794 (Uncharacterized protein); CP532_5918 (Uncharacterized protein); CP532_5372 (Eukaryotic translation initiation factor 2A); CP532_3236 (W2 domain-containing protein); CP532_4126 (Uncharacterized protein); CP532_1413 (Uncharacterized protein); CP532_2519 (Uncharacterized protein); CP532_6825 (MFS domain-containing protein); CP532_6811 (Protein kinase domain-containing protein) -> Eukaryotic translation initiation factor 2B complex, and Feruloyl esterase activity
CP532_3037 (Uncharacterized protein); CP532_3794 (Uncharacterized protein); CP532_3236 (W2 domain-containing protein); CP532_4126 (Uncharacterized protein); CP532_2519 (Uncharacterized protein) -> Eukaryotic translation initiation factor 2B complex
CP532_5798 (MFS domain-containing protein); CP532_5141 (Uncharacterized protein); CP532_2318 (Uncharacterized protein); CP532_2701 (Transmembrane 9 superfamily member); CP532_6187 (Uncharacterized protein) -> Fatty acid derivative biosynthetic process, and Nonaspanin (TM9SF)
CP532_1058 (Rtf2 domain-containing protein); CP532_2123 (Uncharacterized protein); CP532_1112 (N-acetyltransferase domain-containing protein); CP532_0953 (N-acetyltransferase domain-containing protein); CP532_1234 (DUF2415 domain-containing protein); CP532_3097 (LCCL domain-containing protein); CP532_3034 (AB hydrolase-1 domain-containing protein); CP532_1942 (Uncharacterized protein); CP532_2843 (Uncharacterized protein); CP532_6020 (ABC transporter domain-containing protein); CP532_5686 (Uncharacterized protein); CP532_5054 (Uncharacterized protein); CP532_1605 (Protein kinase domain-containing protein); CP532_5447 (Uncharacterized protein); CP532_3585 (Uncharacterized protein); CP532_1881 (N-acetyltransferase domain-containing protein); CP532_6806 (Uncharacterized protein); CP532_2802 (Uncharacterized protein); CP532_2270 (Sm domain-containing protein); CP532_0692 (N-acetyltransferase domain-containing protein) -> Mixed, incl. N-terminal protein acetyltransferase complex, and Saf4/Yju2 protein
CP532_1112 (N-acetyltransferase domain-containing protein); CP532_0953 (N-acetyltransferase domain-containing protein); CP532_1234 (DUF2415 domain-containing protein); CP532_3097 (LCCL domain-containing protein); CP532_3034 (AB hydrolase-1 domain-containing protein); CP532_2843 (Uncharacterized protein); CP532_5686 (Uncharacterized protein); CP532_5447 (Uncharacterized protein); CP532_3585 (Uncharacterized protein); CP532_1881 (N-acetyltransferase domain-containing protein); CP532_6806 (Uncharacterized protein); CP532_2802 (Uncharacterized protein); CP532_2270 (Sm domain-containing protein); CP532_0692 (N-acetyltransferase domain-containing protein) -> Mixed, incl. N-terminal protein acetyltransferase complex, and LCCL domain superfamily
CP532_1112 (N-acetyltransferase domain-containing protein); CP532_5686 (Uncharacterized protein); CP532_5447 (Uncharacterized protein); CP532_2802 (Uncharacterized protein); CP532_0692 (N-acetyltransferase domain-containing protein) -> N-terminal protein acetyltransferase complex
CP532_1234 (DUF2415 domain-containing protein); CP532_3097 (LCCL domain-containing protein); CP532_3034 (AB hydrolase-1 domain-containing protein); CP532_3585 (Uncharacterized protein); CP532_6806 (Uncharacterized protein) -> Mixed, incl. LCCL domain superfamily, and TAP-like protein
CP532_1058 (Rtf2 domain-containing protein); CP532_2123 (Uncharacterized protein); CP532_1942 (Uncharacterized protein); CP532_5054 (Uncharacterized protein); CP532_1605 (Protein kinase domain-containing protein) -> Mixed, incl. Saf4/Yju2 protein, and Cell fate commitment
CP532_0437 (Uncharacterized protein); CP532_2575 (Uncharacterized protein); CP532_5231 (UBR-type domain-containing protein); CP532_6965 (Uncharacterized protein); CP532_0716 (SGNH_hydro domain-containing protein) -> Uracil/uridine/allantoin permease, and GDSL lipase/esterase
CP532_0910 (Uncharacterized protein); CP532_2314 (F-actin-capping protein subunit beta); CP532_0850 (Uncharacterized protein); CP532_6862 (Robl_LC7 domain-containing protein); CP532_5226 (Dynein light chain); CP532_2382 (Uncharacterized protein); CP532_6493 (Uncharacterized protein); CP532_3913 (Uncharacterized protein); CP532_1246 (CAP-Gly domain-containing protein); CP532_6713 (Uncharacterized protein); CP532_6014 (Uncharacterized protein); CP532_5707 (Uncharacterized protein); CP532_1965 (Uncharacterized protein); CP532_4222 (Uncharacterized protein); CP532_3316 (Uncharacterized protein); CP532_3530 (Uncharacterized protein); CP532_0799 (CS domain-containing protein); CP532_1833 (Uncharacterized protein); CP532_0737 (Kinesin motor domain-containing protein); CP532_3423 (Uncharacterized protein); CP532_0547 (Uncharacterized protein); CP532_1400 (Urease); CP532_2939 (Uncharacterized protein); CP532_6573 (Opy2 domain-containing protein); CP532_0615 (Uncharacterized protein); CP532_2489 (Uncharacterized protein); CP532_2987 (Uncharacterized protein); CP532_0616 (Uncharacterized protein); CP532_2226 (Uncharacterized protein); PAC1-2 (Nuclear distribution protein PAC1); CP532_0652 (PH domain-containing protein); CP532_0580 (CAP-Gly domain-containing protein) -> Microtubule associated complex, and Nuclear migration along microtubule
CP532_1060 (Uncharacterized protein); CP532_4378 (alpha-1,2-Mannosidase); CP532_4755 (Uncharacterized protein); CP532_1212 (Protein RER1); CP532_4369 (alpha-1,2-Mannosidase); CP532_3733 (Signal peptidase subunit 3); CP532_2851 (Glyco_hydro_63 domain-containing protein); CP532_0251 (Uncharacterized protein); CP532_4425 (Uncharacterized protein); CP532_5174 (Uncharacterized protein); CP532_7052 (Uncharacterized protein); CP532_5166 (J domain-containing protein); CP532_0782 (Uncharacterized protein); CP532_1944 (Glyco_trans_2-like domain-containing protein); CP532_2721 (DAO domain-containing protein); cyn1 (Cyanate hydratase); CP532_1001 (Plug_translocon domain-containing protein); CP532_1902 (TPR_REGION domain-containing protein); CP532_1586 (Uncharacterized protein); CP532_4531 (Uncharacterized protein); CP532_4561 (Uncharacterized protein); CP532_4566 (alpha-1,2-Mannosidase); CP532_2722 (Dol-P-Glc:Glc(2)Man(9)GlcNAc(2)-PP-Dol alpha-1,2-glucosyltransferase); CP532_2718 (Mannosyltransferase); CP532_5101 (Uncharacterized protein); CP532_0728 (Signal peptidase complex catalytic subunit SEC11); CP532_3556 (Uncharacterized protein); CP532_1774 (alpha-1,2-Mannosidase); CP532_3425 (Mannosyltransferase); CP532_1542 (Uncharacterized protein); CP532_6792 (Dolichyl-diphosphooligosaccharide--protein glycosyltransferase subunit); CP532_1312 (Uncharacterized protein); CP532_2641 (Dolichyl-diphosphooligosaccharide--protein glycosyltransferase subunit); CP532_5062 (Uncharacterized protein); CP532_1951 (FAD-binding PCMH-type domain-containing protein); CP532_6695 (Alpha-1,3-glucosyltransferase); CP532_3223 (alpha-1,2-Mannosidase); CP532_5410 (Uncharacterized protein); CP532_6775 (Uncharacterized protein); CP532_1921 (Uncharacterized protein); CP532_0298 (Gal_mutarotas_2 domain-containing protein); CP532_3479 (Dolichyl-diphosphooligosaccharide--protein glycosyltransferase subunit); CP532_5577 (Dolichyl-diphosphooligosaccharide--protein glycosyltransferase subunit); CP532_6746 (Uncharacterized protein); CP532_2510 (Uncharacterized protein); CP532_1350 (Alpha-1,3-glucosyltransferase); CP532_5494 (Uncharacterized protein); CP532_2505 (DUF2012 domain-containing protein); CP532_0332 (Uncharacterized protein); CP532_4116 (ER membrane protein complex subunit 4); CP532_2227 (alpha-1,2-Mannosidase); CP532_5572 (EMC1_C domain-containing protein); CP532_5281 (Uncharacterized protein); CP532_6255 (Uncharacterized protein) -> N-Glycan biosynthesis, and Endoplasmic reticulum protein-containing complex
